Lipopolysaccharide biosynthesis in Paenibacillus cremeus

Class: Bacterial outer membrane biogenesis. Proteins placed by automatic annotation (unreviewed entries).

Member: 3-deoxy-8-phosphooctulonate synthase (EC 2.5.1.55). Genes: kdsA (FPZ49_29115, A0A559K0N3)
  D-arabinose 5-phosphate + phosphoenolpyruvate + H2O = 3-deoxy-alpha-D-manno-2-octulosonate-8-phosphate + phosphate [RHEA:14053]
